DUMP biosynthesis in Alkanindiges illinoisensis

Class: Pyrimidine metabolism. Proteins placed by automatic annotation (unreviewed entries).

Sub-pathway: dUMP from dCTP (dUTP route)
Step 1 of 2: dCTP deaminase (EC 3.5.4.13). Genes: dcd (E2B99_11855, A0A4Y7XA66)
  dCTP + H2O + H(+) = dUTP + NH4(+) [RHEA:22680]
Step 2 of 2: dUTP diphosphatase (EC 3.6.1.23). Genes: dut (E2B99_01935, A0A4Y7XF45)
  dUTP + H2O = dUMP + diphosphate + H(+) [RHEA:10248]
